Calcium signaling pathway - Chelonoidis abingdonii (Abingdon island giant tortoise)
KEGG pathway cabi04020
Organism: Chelonoidis abingdonii (Abingdon island giant tortoise) (Eukaryotes > Animals > Reptiles > Testudines)
Genes are placed on KEGG's reference pathway by orthology. The organism may not use every step.
Class: Environmental Information Processing > Signal transduction

Ca2+ that enters the cell from the outside is a principal source of signal Ca2+. Entry of Ca2+ is driven by the presence of a large electrochemical gradient across the plasma membrane. Cells use this external source of signal Ca2+ by activating various entry channels with widely different properties. The voltage-operated channels (VOCs) are found in excitable cells and generate the rapid Ca2+ fluxes that control fast cellular processes. There are many other Ca2+-entry channels, such as the receptor-operated channels (ROCs), for example the NMDA (N-methyl-D-aspartate) receptors (NMDARs) that respond to glutamate. There also are second-messenger-operated channels (SMOCs) and store-operated channels (SOCs). The other principal source of Ca2+ for signalling is the internal stores that are located primarily in the endoplasmic/sarcoplasmic reticulum (ER/SR), in which inositol-1,4,5-trisphosphate receptors (IP3Rs) or ryanodine receptors (RYRs) regulate the release of Ca2+. The principal activator of these channels is Ca2+ itself and this process of Ca2+-induced Ca2+ release is central to the mechanism of Ca2+ signalling. Various second messengers or modulators also control the release of Ca2+. IP3, which is generated by pathways using different isoforms of phospholipase C (PLCbeta, delta, epsilon, gamma and zeta), regulates the IP3Rs. Cyclic ADP-ribose (cADPR) releases Ca2+ via RYRs. Nicotinic acid adenine dinucleotide phosphate (NAADP) may activate a distinct Ca2+ release mechanism on separate acidic Ca2+ stores. Ca2+ release via the NAADP-sensitive mechanism may also feedback onto either RYRs or IP3Rs. cADPR and NAADP are generated by CD38. This enzyme might be sensitive to the cellular metabolism, as ATP and NADH inhibit it. The influx of Ca2+ from the environment or release from internal stores causes a very rapid and dramatic increase in cytoplasmic calcium concentration, which has been widely exploited for signal transduction. Some proteins, such as troponin C (TnC) involved in muscle contraction, directly bind to and sense Ca2+. However, in other cases Ca2+ is sensed through intermediate calcium sensors such as calmodulin (CALM).

Interactions and regulation (reference wiring, genes placed by orthology)
Key: -> activation, -| inhibition, => induced expression, =| repressed expression, --- binding, -+- dissociation, ..> indirect effect, -/- lost interaction, ... state change.
SLC8A1 group (SLC8A1, SLC8A2, 116824876 [SLC8A], 116838819 [SLC8A]) is linked to Sodium cation and Calcium cation (relation type not given)
Calcium cation is linked to PLCD1/PLCD3 and MCU (relation type not given)
PLCD1/PLCD3 is linked to ITPR1/ITPR2/ITPR3 via D-myo-Inositol 1,4,5-trisphosphate
PLCD1/PLCD3 is linked to PRKCA/PRKCB/116832380 [PRKCG] via Diacylglycerol
ITPR1/ITPR2/ITPR3 is linked to Calcium cation (relation type not given)
PRKCA/PRKCB/116832380 [PRKCG] is linked to Calcium cation (relation type not given)
CHRM1 group (CHRM1, CHRM3, CHRM5, ADRB1, ADRB2, ADRB3, DRD1, HRH2, HTR4, HTR5A, HTR6, HTR7, ADORA2A, ADORA2B, DRD5, 116826923 [HRH2], 116832913 [HTR5], 116838081 [HTR7], 116818402 [ADORA2A], 116836884 [DRD5]) -> GNAS/GNAL/116816696 [GNAS]
GNAS/GNAL/116816696 [GNAS] -> ADCY1 group (ADCY1, ADCY2, ADCY3, ADCY4, ADCY7, ADCY8, ADCY9)
ADCY1 group is linked to PRKACB/116817901 [PKA]/116825420 [PKA] via 3',5'-Cyclic AMP
PRKACB/116817901 [PKA]/116825420 [PKA] -| PLN (phosphorylation)
PLN -| ATP2A1/ATP2A3/ATP2A2
ATP2A1/ATP2A3/ATP2A2 is linked to Calcium cation (relation type not given)
ATP2B2 group (ATP2B2, ATP2B4, ATP2B1, 116833533 [ATP2B]) is linked to Calcium cation (relation type not given)
STIM1/STIM2 -> ORAI1/ORAI2/ORAI3
ORAI1/ORAI2/ORAI3 is linked to Calcium cation (relation type not given)
SLN -| ATP2A1/ATP2A3/ATP2A2
The complex of VDAC1/VDAC2/VDAC3 + PPIF + SLC25A5 group (SLC25A5, SLC25A6, SLC25A4, SLC25A31) is linked to Calcium cation (relation type not given)
TNNC1/TNNC2 is linked to Calcium cation (relation type not given)
CACNA1C group (CACNA1C, CACNA1D, CACNA1F, CACNA1S) is linked to Calcium cation (relation type not given)
CACNA1C group -> RYR2/RYR3
RYR2/RYR3 is linked to Calcium cation (relation type not given)
CACNA1A/CACNA1B/CACNA1E is linked to Calcium cation (relation type not given)
CACNA1G/CACNA1H/CACNA1I is linked to Calcium cation (relation type not given)
CHRFAM7A group (CHRFAM7A, GRIN1, GRIN2A, GRIN2B, GRIN2C, GRIN2D, GRIN3A, GRIN3B, P2RX1, P2RX2, P2RX3, P2RX5, P2RX7, 116824763 [CHRNA7], 116836787 [P2RX4]) is linked to Calcium cation (relation type not given)
116817973 [HRC] --- TRDN
116817973 [HRC] --- ATP2A1/ATP2A3/ATP2A2
PHKG2 group (PHKG2, PHKG1, PHKA2, PHKB, PHKA1) --- CALML4 group (CALML4, CALM1, CALM2, CALML6, CALM3, 116838844 [CALM])
CALML4 group -> MYLK2 group (MYLK2, MYLK3, MYLK4, MYLK, 116834662 [MYLK]); PDE1C/PDE1B/PDE1A; ADCY1/ADCY3/ADCY8
CALML4 group is linked to Calcium cation (relation type not given)
CALML4 group --- NOS1/NOS2/NOS3
PPP3CA group (PPP3CA, PPP3CB, PPP3CC, PPP3R1) --- CALML4 group
PPP3CA group -> NFATC1 group (NFATC1, NFATC2, NFATC3, NFATC4); TFEB (dephosphorylation)
CAMK1G group (CAMK1G, CAMK1D, CAMK2B, CAMK2A, CAMK2G, CAMK2D, CAMK4, 116830148 [CAMK4]) --- CALML4 group
EGF group (EGF, TGFA, PDGFA, PDGFB, PDGFD, PDGFC, FGF1, FGF2, FGF7, FGF18, FGF20, FGF6, FGF3, FGF9, FGF16, FGF8, FGF5, FGF17, FGF4, FGF22, FGF10, FGF19, FGF21, FGF23, VEGFA, VEGFB, VEGFD, VEGFC, NGF, HGF, MST1, GDNF) -> EGFR group (EGFR, ERBB2, ERBB3, ERBB4, PDGFRA, PDGFRB, FGFR1, FGFR2, FGFR3, FGFR4, FLT1, FLT4, KDR, NTRK1, NTRK2, NTRK3, MST1R, RET, 116826290 [FGFR3], 116819796 [FLT1], 116830742 [MET])
EGFR group -> PLCG1/PLCG2/116815149 [PLCG1]
PLCG1/PLCG2/116815149 [PLCG1] is linked to ITPR1/ITPR2/ITPR3 via D-myo-Inositol 1,4,5-trisphosphate
PLCG1/PLCG2/116815149 [PLCG1] is linked to PRKCA/PRKCB/116832380 [PRKCG] via Diacylglycerol
F2R group (F2R, BDKRB2, CHRM1, CHRM2, CHRM3, ADRA1A, ADRA1B, ADRA1D, HRH1, HTR2A, HTR2C, HTR2B, AGTR1, GRPR, CCKAR, CCKBR, CXCR4, EDNRA, EDNRB, NTSR1, TACR2, TACR3, AVPR1A, AVPR1B, OXTR, PTGER1, PTGER3, PTGFR, TBXA2R, PTAFR, TRHR, LTB4R2, CYSLTR1, CYSLTR2, GRM1, GRM5, 116833219 [EDNRB], 116818819 [TACR1], 116823552 [TACR1], 116815701 [TRHR], 116817379 [TRHR]) -> GNA11 group (GNA11, GNA14, GNA15, 116830805 [GNAQ])
GNA11 group -> PLCB1 group (PLCB1, PLCB4, PLCB2, PLCB3)
PLCB1 group is linked to ITPR1/ITPR2/ITPR3 via D-myo-Inositol 1,4,5-trisphosphate
PLCB1 group is linked to PRKCA/PRKCB/116832380 [PRKCG] via Diacylglycerol
116817796 [TRAV] -> PLCG1/PLCG2/116815149 [PLCG1]
PLCE1 is linked to ITPR1/ITPR2/ITPR3 via D-myo-Inositol 1,4,5-trisphosphate
PLCE1 is linked to PRKCA/PRKCB/116832380 [PRKCG] via Diacylglycerol
PLCE1 is linked to 3',5'-Cyclic AMP (relation type not given)
PLCZ1 is linked to ITPR1/ITPR2/ITPR3 via D-myo-Inositol 1,4,5-trisphosphate
PLCZ1 is linked to PRKCA/PRKCB/116832380 [PRKCG] via Diacylglycerol
CASQ1/CASQ2 --- the complex of TRDN + ASPH + RYR2/RYR3
PTK2B is linked to Calcium cation (relation type not given)
CD38 is linked to RYR2/RYR3 via Cyclic ADP-ribose
CD38 is linked to ATP and NADH (relation type not given)
CD38 is linked to TPCN1/TPCN2 via Nicotinic acid adenine dinucleotide phosphate
TPCN1/TPCN2 is linked to Calcium cation (relation type not given)
SPHK1/SPHK2 is linked to Sphingosine 1-phosphate (relation type not given)
1-Phosphatidyl-1D-myo-inositol 3,5-bisphosphate is linked to TPCN1/TPCN2 and MCOLN1/MCOLN2/MCOLN3 (relation type not given)
MCOLN1/MCOLN2/MCOLN3 is linked to Calcium cation (relation type not given)
ITPKA/ITPKB is linked to Calcium cation (relation type not given)

Genes
TRHR (116814680): thyrotropin-releasing hormone receptor isoform X1 [K04282]
CACNA1H (116814810): voltage-dependent T-type calcium channel subunit alpha-1H isoform X1 [K04855]
PTGFR (116814921): prostaglandin F2-alpha receptor isoform X1 [K04262]
HTR2A (116814990): 5-hydroxytryptamine receptor 2A [K04157]
PPP3CA (116815032): serine/threonine-protein phosphatase 2B catalytic subunit alpha isoform isoform X1 [K04348; EC 3.1.3.16]
FGF7 (116815054): fibroblast growth factor 7 isoform X1 [K04358]
PHKG2 (116815071): phosphorylase b kinase gamma catalytic chain, liver/testis isoform [K00871; EC 2.7.11.19]
CAMK2B (116815119): calcium/calmodulin-dependent protein kinase type II subunit beta isoform X1 [K04515; EC 2.7.11.17]
116815149: 1-phosphatidylinositol 4,5-bisphosphate phosphodiesterase gamma-1-like [K01116; EC 3.1.4.11]
PHKA2 (116815240): phosphorylase b kinase regulatory subunit alpha, liver isoform isoform X1 [K07190]
ORAI3 (116815509): protein orai-3 [K16058]
116815701: thyrotropin-releasing hormone receptor [K04282]
GDNF (116815708): glial cell line-derived neurotrophic factor [K05452]
CALML4 (116815736): calmodulin-like protein 4 isoform X1 [K02183]
TGFA (116816012): protransforming growth factor alpha [K08774]
RYR3 (116816028): ryanodine receptor 3 [K04963]
CACNA1B (116816175): voltage-dependent N-type calcium channel subunit alpha-1B isoform X1 [K04849]
FLT1 (116816233): vascular endothelial growth factor receptor 1 isoform X1 [K05096; EC 2.7.10.1]
MCU (116816553): calcium uniporter protein, mitochondrial isoform X1 [K20858]
116816696: guanine nucleotide-binding protein G(s) subunit alpha [K04632]
PLCG2 (116816699): 1-phosphatidylinositol 4,5-bisphosphate phosphodiesterase gamma-2 [K05859; EC 3.1.4.11]
ADRA1D (116816737): adrenergic receptor alpha-1D [K04137]
MYLK2 (116816818): myosin light chain kinase 2, skeletal/cardiac muscle isoform X1 [K00907; EC 2.7.11.18]
CALM1 (116816893): calmodulin-1 [K02183]
SLC25A5 (116817183): ADP/ATP translocase 2 [K05863]
STIM1 (116817222): stromal interaction molecule 1 isoform X1 [K16059]
PDE1C (116817263): calcium/calmodulin-dependent 3',5'-cyclic nucleotide phosphodiesterase 1C isoform X1 [K13755; EC 3.1.4.17]
ITPR2 (116817304): inositol 1,4,5-trisphosphate receptor type 2 [K04959]
PLCG1 (116817342): 1-phosphatidylinositol 4,5-bisphosphate phosphodiesterase gamma-1 isoform X1 [K01116; EC 3.1.4.11]
116817379: thyrotropin-releasing hormone receptor [K04282]
FGFR3 (116817612): fibroblast growth factor receptor 3 isoform X1 [K05094; EC 2.7.10.1]
CACNA1A (116817734): voltage-dependent P/Q-type calcium channel subunit alpha-1A isoform X1 [K04344]
116817796: T cell receptor alpha chain V region [K10784]
TFEB (116817847): transcription factor EB isoform X1 [K15590]
P2RX2 (116817867): LOW QUALITY PROTEIN: P2X purinoceptor 2 [K05216]
TPCN1 (116817874): two pore calcium channel protein 1 [K16896]
MCOLN1 (116817900): mucolipin-1 isoform X1 [K04992]
116817901: cAMP-dependent protein kinase catalytic subunit alpha-like [K04345; EC 2.7.11.11]
116817973: sarcoplasmic reticulum histidine-rich calcium-binding protein [K23450]
ITPR3 (116818020): inositol 1,4,5-trisphosphate receptor type 3 isoform X1 [K04960]
PPP3CB (116818071): serine/threonine-protein phosphatase 2B catalytic subunit beta isoform isoform X1 [K04348; EC 3.1.3.16]
GRM5 (116818083): metabotropic glutamate receptor 5 isoform X1 [K04604]
FGF18 (116818102): fibroblast growth factor 18 [K04358]
HTR7 (116818114): 5-hydroxytryptamine receptor 7 isoform X1 [K04163]
CALM2 (116818183): calmodulin-2 [K02183]
ASPH (116818243): aspartyl/asparaginyl beta-hydroxylase [K00476; EC 1.14.11.16]
PRKCB (116818245): protein kinase C beta type isoform X1 [K19662; EC 2.7.11.13]
FGF1 (116818340): fibroblast growth factor 1 [K18496]
116818402: adenosine receptor A2a [K04266]
CACNA1E (116818483): voltage-dependent R-type calcium channel subunit alpha-1E isoform X1 [K04852]
BDKRB2 (116818534): B2 bradykinin receptor [K03916]
116818819: tachykinin receptor 1 [K04222]
FGF20 (116818831): fibroblast growth factor 20 [K04358]
GRIN3A (116818933): glutamate receptor ionotropic, NMDA 3A [K05213]
VDAC3 (116819036): voltage-dependent anion-selective channel protein 3 isoform X1 [K15041]
VEGFA (116819067): vascular endothelial growth factor A isoform X1 [K05448]
TPCN2 (116819290): two pore calcium channel protein 2 isoform X1 [K14077]
PDGFA (116819340): platelet-derived growth factor subunit A isoform X1 [K04359]
PDGFD (116819401): platelet-derived growth factor D isoform X1 [K05450]
NTRK2 (116819442): BDNF/NT-3 growth factors receptor [K04360; EC 2.7.10.1]
116819796: vascular endothelial growth factor receptor kdr-like isoform X1 [K05096; EC 2.7.10.1]
CAMK2A (116819953): calcium/calmodulin-dependent protein kinase type II subunit alpha isoform X1 [K04515; EC 2.7.11.17]
PDGFRB (116819978): platelet-derived growth factor receptor beta [K05089; EC 2.7.10.1]
FLT4 (116820037): vascular endothelial growth factor receptor 3 isoform X1 [K05097; EC 2.7.10.1]
GRIN1 (116820420): glutamate receptor ionotropic, NMDA 1 isoform X1 [K05208]
HRH1 (116820562): histamine H1 receptor [K04149]
VEGFD (116820944): vascular endothelial growth factor D isoform X1 [K05449]
CD38 (116821059): ADP-ribosyl cyclase/cyclic ADP-ribose hydrolase 1 [K01242; EC 3.2.2.6, 2.4.99.20]
ATP2B2 (116821211): plasma membrane calcium-transporting ATPase 2 isoform X1 [K05850; EC 7.2.2.10]
PDGFRA (116821225): platelet-derived growth factor receptor alpha isoform X1 [K04363; EC 2.7.10.1]
F2R (116821295): proteinase-activated receptor 1 [K03914]
PHKG1 (116821327): phosphorylase b kinase gamma catalytic chain, skeletal muscle/heart isoform [K00871; EC 2.7.11.19]
FGFR1 (116821412): fibroblast growth factor receptor 1 isoform X1 [K04362; EC 2.7.10.1]
NFATC4 (116821536): LOW QUALITY PROTEIN: nuclear factor of activated T-cells, cytoplasmic 4 [K17334]
ADRB1 (116821746): beta-1 adrenergic receptor [K04141]
GRPR (116821847): gastrin-releasing peptide receptor [K04169]
HTR5A (116822049): 5-hydroxytryptamine receptor 5A [K04161]
FGF6 (116822120): fibroblast growth factor 6 [K04358]
FGF23 (116822121): fibroblast growth factor 23 [K22428]
DRD5 (116822139): D(1B) dopamine receptor [K05840]
ATP2A1 (116822352): sarcoplasmic/endoplasmic reticulum calcium ATPase 1 [K05853; EC 7.2.2.10]
PRKCA (116822411): protein kinase C alpha type isoform X1 [K02677; EC 2.7.11.13]
HTR2C (116822526): 5-hydroxytryptamine receptor 2C isoform X1 [K04157]
FGF3 (116822553): fibroblast growth factor 3 [K04358]
FGFR2 (116822675): fibroblast growth factor receptor 2 isoform X1 [K05093; EC 2.7.10.1]
HTR2B (116822994): 5-hydroxytryptamine receptor 2B [K04157]
ADCY8 (116823168): adenylate cyclase type 8 [K08048; EC 4.6.1.1]
ORAI2 (116823465): protein orai-2 isoform X1 [K16057]
MYLK3 (116823503): myosin light chain kinase 3 [K00907; EC 2.7.11.18]
116823552: tachykinin receptor 1 [K04222]
CAMK2G (116823615): calcium/calmodulin-dependent protein kinase type II subunit gamma isoform X1 [K04515; EC 2.7.11.17]
FGF9 (116823756): fibroblast growth factor 9 [K04358]
CACNA1F (116823939): voltage-dependent calcium channel L type alpha-1F [K04853]
ASPH (116823980): aspartyl/asparaginyl beta-hydroxylase isoform X1 [K00476; EC 1.14.11.16]
PDGFC (116824088): platelet-derived growth factor C [K05450]
NOS2 (116824205): nitric oxide synthase, inducible [K13241; EC 1.14.13.39]
HTR6 (116824334): 5-hydroxytryptamine receptor 6 [K04162]
GNA15 (116824466): guanine nucleotide-binding protein subunit alpha-15 isoform X1 [K04637]
PTGER3 (116824527): prostaglandin E2 receptor EP3 subtype [K04260]
GNA11 (116824631): guanine nucleotide-binding protein subunit alpha-11 [K04635]
CALML6 (116824639): calmodulin-like protein 6 isoform X1 [K02183]
116824763: nicotinic acetylcholine receptor alpha-7 [K04809]
116824876: solute carrier family 8 (sodium/calcium exchanger) [K05849]
PLN (116824906): cardiac phospholamban [K05852]
AVPR1A (116824917): arginine vasopressin receptor 1A [K04226]
NFATC3 (116825183): nuclear factor of activated T-cells, cytoplasmic 3 isoform X1 [K17333]
PDE1B (116825297): calcium/calmodulin-dependent 3',5'-cyclic nucleotide phosphodiesterase 1B isoform X1 [K13755; EC 3.1.4.17]
CAMK2D (116825358): calcium/calmodulin-dependent protein kinase type II subunit delta isoform X1 [K04515; EC 2.7.11.17]
PTGER1 (116825412): prostaglandin E2 receptor EP1 subtype [K04258]
116825420: LOW QUALITY PROTEIN: cAMP-dependent protein kinase catalytic subunit alpha-like [K04345; EC 2.7.11.11]
ADCY9 (116825535): adenylate cyclase type 9 isoform X1 [K08049; EC 4.6.1.1]
CXCR4 (116825876): C-X-C chemokine receptor type 4 [K04189]
KDR (116826031): vascular endothelial growth factor receptor 2 isoform X1 [K05098; EC 2.7.10.1]
NGF (116826036): beta-nerve growth factor isoform X1 [K02582]
GNAS (116826053): guanine nucleotide-binding protein G(s) subunit alpha [K04632]
CHRM5 (116826163): muscarinic acetylcholine receptor M5 [K04133]
116826290: fibroblast growth factor receptor 3-like [K05094; EC 2.7.10.1]
CHRM2 (116826457): muscarinic acetylcholine receptor M2 [K04130]
VDAC1 (116826638): voltage-dependent anion-selective channel protein 1 [K05862]
VEGFC (116826662): vascular endothelial growth factor C isoform X1 [K05449]
CHRFAM7A (116826700): neuronal acetylcholine receptor subunit alpha-7 isoform X1 [K04809]
PDE1A (116826800): calcium/calmodulin-dependent 3',5'-cyclic nucleotide phosphodiesterase 1A isoform X1 [K13755; EC 3.1.4.17]
TRDN (116826851): triadin [K23449]
116826923: histamine receptor H2 [K04150]
ADCY7 (116826976): adenylate cyclase type 7 isoform X1 [K08047; EC 4.6.1.1]
OXTR (116827029): oxytocin receptor [K04229]
ADORA2B (116827036): adenosine receptor A2b [K04267]
ITPR1 (116827043): inositol 1,4,5-trisphosphate receptor type 1 [K04958]
SLC8A1 (116827141): sodium/calcium exchanger 1 isoform X1 [K05849]
EGF (116827248): pro-epidermal growth factor isoform X1 [K04357]
GRIN2C (116827504): glutamate receptor ionotropic, NMDA 2C [K05211]
CACNA1G (116827529): voltage-dependent T-type calcium channel subunit alpha-1G isoform X1 [K04854]
CYSLTR2 (116827662): cysteinyl leukotriene receptor 2 isoform X1 [K04323]
P2RX5 (116827810): P2X purinoceptor 5 isoform X1 [K05219]
ERBB3 (116827815): receptor tyrosine-protein kinase erbB-3 [K05084; EC 2.7.10.1]
ATP2B4 (116827918): plasma membrane calcium-transporting ATPase 4 isoform X1 [K05850; EC 7.2.2.10]
P2RX3 (116827987): P2X purinoceptor 3 isoform X1 [K05217]
GRIN3B (116828106): glutamate receptor ionotropic, NMDA 3B isoform X1 [K05214]
RYR2 (116828184): ryanodine receptor 2 [K04962]
RET (116828262): proto-oncogene tyrosine-protein kinase receptor Ret [K05126; EC 2.7.10.1]
PPIF (116828272): peptidyl-prolyl cis-trans isomerase F, mitochondrial isoform X1 [K09565; EC 5.2.1.8]
ADCY2 (116828360): adenylate cyclase type 2 isoform X1 [K08042; EC 4.6.1.1]
ADRB3 (116828574): adrenergic receptor beta-3 [K04143]
ATP2A3 (116828613): sarcoplasmic/endoplasmic reticulum calcium ATPase 3 isoform X1 [K05853; EC 7.2.2.10]
P2RX1 (116828614): P2X purinoceptor 1 isoform X1 [K05215]
PHKB (116828657): phosphorylase b kinase regulatory subunit beta isoform X1 [K07190]
FGFR4 (116828860): fibroblast growth factor receptor 4 isoform X1 [K05095; EC 2.7.10.1]
CCKBR (116828863): gastrin/cholecystokinin type B receptor [K04195]
FGF16 (116829087): fibroblast growth factor 16 [K04358]
CACNA1I (116829285): voltage-dependent T-type calcium channel subunit alpha-1I isoform X1 [K04856]
NFATC1 (116829505): nuclear factor of activated T-cells, cytoplasmic 1 isoform X1 [K04446]
SLC25A6 (116829677): solute carrier family 25 (mitochondrial adenine nucleotide translocator), member 4/5/6/31 [K05863]
HRH2 (116830109): histamine H2 receptor [K04150]
116830148: calcium/calmodulin-dependent protein kinase type IV-like [K05869; EC 2.7.11.17]
GNAL (116830171): guanine nucleotide-binding protein G(olf) subunit alpha isoform X1 [K04633]
MST1R (116830190): macrophage-stimulating protein receptor isoform X1 [K05100; EC 2.7.10.1]
ADRB2 (116830490): beta-2 adrenergic receptor [K04142]
PDGFB (116830643): platelet-derived growth factor subunit B [K17386]
116830742: hepatocyte growth factor receptor-like [K05099; EC 2.7.10.1]
ATP2B1 (116830754): plasma membrane calcium-transporting ATPase 1 isoform X1 [K05850; EC 7.2.2.10]
116830805: guanine nucleotide-binding protein G(q) subunit alpha [K04634]
GNA14 (116830809): guanine nucleotide-binding protein subunit alpha-14 [K04636]
ADCY3 (116830876): LOW QUALITY PROTEIN: adenylate cyclase type 3 [K08043; EC 4.6.1.1]
PTK2B (116830885): protein-tyrosine kinase 2-beta isoform X1 [K05871; EC 2.7.10.2]
SLN (116830989): sarcolipin [K22642]
TNNC2 (116831198): troponin C, skeletal muscle isoform X1 [K12042]
ERBB2 (116831381): receptor tyrosine-protein kinase erbB-2 [K05083; EC 2.7.10.1]
PHKA1 (116831529): phosphorylase b kinase regulatory subunit alpha, skeletal muscle isoform isoform X1 [K07190]
NTRK1 (116831884): high affinity nerve growth factor receptor [K03176; EC 2.7.10.1]
MST1 (116831942): LOW QUALITY PROTEIN: hepatocyte growth factor-like protein [K23441]
MYLK4 (116832025): myosin light chain kinase family member 4 isoform X1 [K00907; EC 2.7.11.18]
AVPR1B (116832045): vasopressin V1b receptor [K04227]
SPHK1 (116832231): sphingosine kinase 1 [K04718; EC 2.7.1.91]
SPHK2 (116832362): sphingosine kinase 2 [K04718; EC 2.7.1.91]
GRIN2D (116832379): glutamate receptor ionotropic, NMDA 2D [K05212]
116832380: LOW QUALITY PROTEIN: protein kinase C gamma type-like [K19663; EC 2.7.11.13]
PLCE1 (116832403): 1-phosphatidylinositol 4,5-bisphosphate phosphodiesterase epsilon-1 isoform X1 [K05860; EC 3.1.4.11]
EDNRA (116832476): endothelin-1 receptor [K04197]
TBXA2R (116832542): thromboxane A2 receptor [K04264]
EGFR (116832636): epidermal growth factor receptor isoform X1 [K04361; EC 2.7.10.1]
ITPKA (116832819): inositol-trisphosphate 3-kinase A isoform X1 [K00911; EC 2.7.1.127]
GRIN2A (116832888): glutamate receptor ionotropic, NMDA 2A [K05209]
CHRM3 (116832904): muscarinic acetylcholine receptor M3 isoform X1 [K04131]
116832913: 5-hydroxytryptamine receptor 5 [K04161]
CAMK1G (116832981): calcium/calmodulin-dependent protein kinase type 1G [K08794; EC 2.7.11.17]
TACR3 (116833072): neuromedin-K receptor [K04224]
ADRA1B (116833113): alpha-1B adrenergic receptor [K04136]
HTR4 (116833117): 5-hydroxytryptamine receptor 4 isoform X1 [K04160]
GRM1 (116833187): metabotropic glutamate receptor 1 isoform X1 [K04603]
116833219: endothelin receptor type B [K04198]
PLCD1 (116833239): 1-phosphatidylinositol 4,5-bisphosphate phosphodiesterase delta-1 isoform X1 [K05857; EC 3.1.4.11]
116833533: plasma membrane calcium-transporting ATPase 3-like [K05850; EC 7.2.2.10]
TACR2 (116833592): LOW QUALITY PROTEIN: substance-K receptor [K04223]
ADRA1A (116833741): alpha-1A adrenergic receptor [K04135]
FGF8 (116833966): fibroblast growth factor 8 isoform X1 [K04358]
PLCB1 (116834011): 1-phosphatidylinositol 4,5-bisphosphate phosphodiesterase beta-1 isoform X1 [K05858; EC 3.1.4.11]
PLCZ1 (116834151): 1-phosphatidylinositol 4,5-bisphosphate phosphodiesterase zeta-1 [K05861; EC 3.1.4.11]
NOS3 (116834210): nitric oxide synthase 3 [K13242; EC 1.14.13.39]
VDAC2 (116834229): voltage-dependent anion-selective channel protein 2 [K15040]
CASQ1 (116834314): LOW QUALITY PROTEIN: calsequestrin-1 [K23468]
CACNA1C (116834346): voltage-dependent calcium channel L type alpha-1C [K04850]
ADCY1 (116834610): adenylate cyclase type 1 isoform X1 [K08041; EC 4.6.1.1]
FGF5 (116834624): fibroblast growth factor 5 isoform X1 [K04358]
116834662: myosin light chain kinase, smooth muscle-like [K00907; EC 2.7.11.18]
PLCD3 (116834664): 1-phosphatidylinositol 4,5-bisphosphate phosphodiesterase delta-3 [K05857; EC 3.1.4.11]
CYSLTR1 (116834714): cysteinyl leukotriene receptor 1 isoform X1 [K04322]
MYLK (116834732): myosin light chain kinase, smooth muscle isoform X1 [K00907; EC 2.7.11.18]
CAMK4 (116834738): calcium/calmodulin-dependent protein kinase type IV isoform X1 [K05869; EC 2.7.11.17]
FGF2 (116834788): LOW QUALITY PROTEIN: fibroblast growth factor 2 [K18497]
GRIN2B (116834972): glutamate receptor ionotropic, NMDA 2B [K05210]
CALM3 (116835238): calmodulin-3 [K02183]
ITPKB (116835397): inositol-trisphosphate 3-kinase B [K00911; EC 2.7.1.127]
CAMK1D (116835455): calcium/calmodulin-dependent protein kinase type 1D isoform X1 [K08794; EC 2.7.11.17]
PRKACB (116835748): cAMP-dependent protein kinase catalytic subunit beta isoform X1 [K04345; EC 2.7.11.11]
MCOLN2 (116835750): mucolipin-2 [K04993]
MCOLN3 (116835754): mucolipin-3 [K04994]
HGF (116836199): hepatocyte growth factor [K05460]
CASQ2 (116836353): calsequestrin-2 [K23445]
NOS1 (116836436): nitric oxide synthase, brain [K13240; EC 1.14.13.39]
EDNRB (116836472): endothelin receptor type B [K04198]
PLCB4 (116836497): 1-phosphatidylinositol 4,5-bisphosphate phosphodiesterase beta-4 isoform X1 [K05858; EC 3.1.4.11]
SLC25A4 (116836651): ADP/ATP translocase 1 [K05863]
ATP2A2 (116836721): sarcoplasmic/endoplasmic reticulum calcium ATPase 2 [K05853; EC 7.2.2.10]
P2RX7 (116836785): P2X purinoceptor 7 [K05220]
116836787: P2X purinoceptor 4 [K05218]
ORAI1 (116836801): calcium release-activated calcium channel protein 1 isoform X1 [K16056]
116836884: dopamine receptor D5 [K05840]
PPP3CC (116836897): serine/threonine-protein phosphatase 2B catalytic subunit gamma isoform isoform X1 [K04348; EC 3.1.3.16]
FGF17 (116836905): fibroblast growth factor 17 [K04358]
ADORA2A (116837131): adenosine receptor A2a [K04266]
FGF4 (116837142): fibroblast growth factor 4 [K04358]
FGF19 (116837143): fibroblast growth factor 19 [K22603]
DRD1 (116837250): D(1A) dopamine receptor [K04144]
CACNA1S (116837308): voltage-dependent L-type calcium channel subunit alpha-1S [K04857]
NTSR1 (116837706): neurotensin receptor type 1 [K04211]
PLCB2 (116837811): 1-phosphatidylinositol 4,5-bisphosphate phosphodiesterase beta-2 isoform X1 [K05858; EC 3.1.4.11]
ERBB4 (116837850): receptor tyrosine-protein kinase erbB-4 [K05085; EC 2.7.10.1]
116838081: 5-hydroxytryptamine receptor 7 [K04163]
FGF22 (116838637): fibroblast growth factor 22 [K04358]
NFATC2 (116838655): nuclear factor of activated T-cells, cytoplasmic 2 isoform X1 [K17332]
CACNA1D (116838746): voltage-dependent calcium channel L type alpha-1D [K04851]
CHRM1 (116838786): muscarinic acetylcholine receptor M1 [K04129]
VEGFB (116838811): vascular endothelial growth factor B [K05448]
PLCB3 (116838816): 1-phosphatidylinositol 4,5-bisphosphate phosphodiesterase beta-3 isoform X1 [K05858; EC 3.1.4.11]
116838819: solute carrier family 8 (sodium/calcium exchanger) [K05849]
116838844: calmodulin-1 [K02183]
SLC8A2 (116838917): solute carrier family 8 (sodium/calcium exchanger) [K05849]
ADCY4 (116839023): adenylate cyclase type 4 [K08044; EC 4.6.1.1]
LTB4R2 (116839037): leukotriene B4 receptor 2 isoform X1 [K04297]
FGF10 (116839405): fibroblast growth factor 10 [K04358]
TNNC1 (116839704): troponin C, slow skeletal and cardiac muscles [K05865]
PTAFR (116839779): platelet-activating factor receptor [K04279]
SLC25A31 (116839818): ADP/ATP translocase 4 [K05863]
AGTR1 (116839939): type-1 angiotensin II receptor [K04166]
FGF21 (116840043): fibroblast growth factor 21 [K22429]
NTRK3 (116840111): NT-3 growth factor receptor isoform X1 [K05101; EC 2.7.10.1]
PPP3R1 (116840138): calcineurin subunit B type 1 [K06268]
STIM2 (116840175): stromal interaction molecule 2 [K18196]
CCKAR (116840177): cholecystokinin receptor type A [K04194]

Compounds on the reference map, across all species
ATP; NADH; Calcium cation; Diacylglycerol; 3',5'-Cyclic AMP; D-myo-Inositol 1,4,5-trisphosphate; Sodium cation; Sphingosine 1-phosphate; 1-Phosphatidyl-1D-myo-inositol 3,5-bisphosphate; Cyclic ADP-ribose; Nicotinic acid adenine dinucleotide phosphate

Related pathways
MAPK signaling pathway; Phosphatidylinositol signaling system; Apoptosis
